Sulfur relay system - Paenibacillus larvae
KEGG pathway plv04122
Organism: Paenibacillus larvae (Prokaryotes > Bacteria > Bacilli > Paenibacillus)
Genes are placed on KEGG's reference pathway by orthology. The organism may not use every step.
Class: Genetic Information Processing > Folding, sorting and degradation

[Interactions and regulation (reference wiring, genes placed by orthology)]
* moaE binds thiF.
* moaE activates moaE.
* iscS1/iscS2 activates thiF.

[Genes]
* iscS1 (ERIC2_c24990): putative cysteine desulfurase IscS [K04487; EC 2.8.1.7]
* iscS2 (ERIC2_c27740): cysteine desulfurase IscS [K04487; EC 2.8.1.7]
* mnmA (ERIC2_c27760): tRNA-specific 2-thiouridylase MnmA [K00566; EC 2.8.1.13]
* moaA1 (ERIC2_c30700): molybdenum cofactor biosynthesis protein [K03639; EC 4.1.99.22]
* moaA2 (ERIC2_c40630): molybdenum cofactor biosynthesis protein [K03639; EC 4.1.99.22]
* moaE (ERIC2_c40680): molybdopterin synthase catalytic subunit MoaE [K21142; EC 2.8.1.12]
* thiF (ERIC2_c40690): sulfur carrier protein ThiS adenylyltransferase ThiF [K21029; EC 2.7.7.80]
* moaC (ERIC2_c03600): molybdenum cofactor biosynthesis protein [K03637; EC 4.6.1.17]
